A KEGG organism pathway
Organism: Shewanella pealeana (Prokaryotes > Bacteria > other Gammaproteobacteria > Shewanella)
Derived from the reference map by orthology, which does not show that the pathway is active here.

[Reaction sequence 1]
1) Oxaloacetate => Phosphoenolpyruvate. ATP + Oxaloacetate <=> ADP + Phosphoenolpyruvate + CO2 (R00341, EC 4.1.1.49). Catalysed by phosphoenolpyruvate carboxykinase (ATP): Spea_0140.
2) Phosphoenolpyruvate <=> 2-Phospho-D-glycerate. 2-Phospho-D-glycerate <=> Phosphoenolpyruvate + H2O (R00658, EC 4.2.1.11). Catalysed by enolase 1/2/3: Spea_1185.
3) 2-Phospho-D-glycerate <=> 3-Phospho-D-glycerate (R01518, EC 5.4.2.12). Catalysed by 2,3-bisphosphoglycerate-independent phosphoglycerate mutase: Spea_4217.
4) 3-Phospho-D-glycerate <=> 3-Phospho-D-glyceroyl phosphate. ATP + 3-Phospho-D-glycerate <=> ADP + 3-Phospho-D-glyceroyl phosphate (R01512, EC 2.7.2.3). Catalysed by phosphoglycerate kinase: Spea_0790.
5) 3-Phospho-D-glyceroyl phosphate <=> D-Glyceraldehyde 3-phosphate. D-Glyceraldehyde 3-phosphate + Orthophosphate + NAD+ <=> 3-Phospho-D-glyceroyl phosphate + NADH + H+ (R01061, EC 1.2.1.12). Catalysed by glyceraldehyde 3-phosphate dehydrogenase (phosphorylating): Spea_2104, Spea_2106.
6) D-Glyceraldehyde 3-phosphate <=> Glycerone phosphate (R01015, EC 5.3.1.1). Catalysed by triosephosphate isomerase (TIM): Spea_3064.
7) Glycerone phosphate + D-Glyceraldehyde 3-phosphate <=> D-Fructose 1,6-bisphosphate. D-Fructose 1,6-bisphosphate <=> Glycerone phosphate + D-Glyceraldehyde 3-phosphate (R01068, EC 4.1.2.13). Catalysed by fructose-bisphosphate aldolase, class II: Spea_0791.
8) D-Fructose 1,6-bisphosphate => D-Fructose 6-phosphate. D-Fructose 1,6-bisphosphate + H2O <=> D-Fructose 6-phosphate + Orthophosphate (R00762, EC 3.1.3.11). Catalysed by fructose-1,6-bisphosphatase I: Spea_0731.

[Reaction sequence 2]
1) Pyruvate + Thiamin diphosphate => 2-(alpha-Hydroxyethyl)thiamine diphosphate. Pyruvate + Thiamin diphosphate <=> 2-(alpha-Hydroxyethyl)thiamine diphosphate + CO2 (R00014, EC 1.2.4.1). Catalysed by pyruvate dehydrogenase E1 component: Spea_0419.
2) 2-(alpha-Hydroxyethyl)thiamine diphosphate + Enzyme N6-(lipoyl)lysine <=> [Dihydrolipoyllysine-residue acetyltransferase] S-acetyldihydrolipoyllysine + Thiamin diphosphate (R03270, EC 1.2.4.1). Catalysed by pyruvate dehydrogenase E1 component: Spea_0419.
3) [Dihydrolipoyllysine-residue acetyltransferase] S-acetyldihydrolipoyllysine <=> Acetyl-CoA + Enzyme N6-(dihydrolipoyl)lysine. Acetyl-CoA + Enzyme N6-(dihydrolipoyl)lysine <=> CoA + [Dihydrolipoyllysine-residue acetyltransferase] S-acetyldihydrolipoyllysine (R02569, EC 2.3.1.12). Catalysed by pyruvate dehydrogenase E2 component (dihydrolipoyllysine-residue acetyltransferase): Spea_0420.
- Alternative to steps 1-3: Pyruvate => Acetyl-CoA. Pyruvate + CoA + NAD+ <=> Acetyl-CoA + CO2 + NADH + H+ (R00209, EC 1.2.1.104). Catalysed by pyruvate dehydrogenase E1 component: Spea_0419; dihydrolipoyl dehydrogenase: Spea_0421; pyruvate dehydrogenase E2 component (dihydrolipoyllysine-residue acetyltransferase): Spea_0420.
4) Enzyme N6-(dihydrolipoyl)lysine <=> Enzyme N6-(lipoyl)lysine. Enzyme N6-(dihydrolipoyl)lysine + NAD+ <=> Enzyme N6-(lipoyl)lysine + NADH + H+ (R07618, EC 1.8.1.4). Catalysed by dihydrolipoyl dehydrogenase: Spea_0421.

[Reaction sequence 3 (genes listed for only part of it)]
1) alpha-D-Glucose => alpha-D-Glucose 6-phosphate. Reaction R01786 or R02189 or R09085. No gene is listed for this step.
2) alpha-D-Glucose 6-phosphate <=> D-Fructose 6-phosphate (R13199, EC 5.3.1.9). Catalysed by glucose-6-phosphate isomerase: Spea_1073.
3) D-Fructose 6-phosphate => D-Fructose 1,6-bisphosphate. Reaction R00756 or R05805. No gene is listed for this step.
4) D-Fructose 1,6-bisphosphate <=> Glycerone phosphate + D-Glyceraldehyde 3-phosphate. Reaction R01068 (Spea_0791), as in step 7 of reaction sequence 1.
5) Glycerone phosphate <=> D-Glyceraldehyde 3-phosphate. Reaction R01015 (Spea_3064), as in step 6 of reaction sequence 1.
6) D-Glyceraldehyde 3-phosphate <=> 3-Phospho-D-glyceroyl phosphate. Reaction R01061 (Spea_2104, Spea_2106), as in step 5 of reaction sequence 1.
7) 3-Phospho-D-glyceroyl phosphate <=> 3-Phospho-D-glycerate. Reaction R01512 (Spea_0790), as in step 4 of reaction sequence 1.
8) 3-Phospho-D-glycerate <=> 2-Phospho-D-glycerate. Reaction R01518 (Spea_4217), as in step 3 of reaction sequence 1.
9) 2-Phospho-D-glycerate <=> Phosphoenolpyruvate. Reaction R00658 (Spea_1185), as in step 2 of reaction sequence 1.
10) Phosphoenolpyruvate => Pyruvate. ATP + Pyruvate <=> ADP + Phosphoenolpyruvate (R00200, EC 2.7.1.40). Catalysed by pyruvate kinase: Spea_2337.

[Further reactions]
- alpha-D-Glucose <=> beta-D-Glucose (R01602, EC 5.1.3.3). Catalysed by aldose 1-epimerase: Spea_0576.
- alpha-D-Glucose 6-phosphate <=> beta-D-Glucose 6-phosphate (R02739, EC 5.1.3.15, 5.3.1.9). Catalysed by glucose-6-phosphate 1-epimerase: Spea_1851; glucose-6-phosphate isomerase: Spea_1073.
- alpha-D-Glucose 6-phosphate <=> beta-D-Fructose 6-phosphate (R02740, EC 5.3.1.9). Catalysed by glucose-6-phosphate isomerase: Spea_1073.
- Pyruvate <=> Phosphoenolpyruvate. ATP + Pyruvate + H2O <=> AMP + Phosphoenolpyruvate + Orthophosphate (R00199, EC 2.7.9.2). Catalysed by pyruvate, water dikinase: Spea_2549.
- Acetate => Acetyl-CoA. ATP + Acetate + CoA <=> AMP + Diphosphate + Acetyl-CoA (R00235, EC 6.2.1.1). Catalysed by acetyl-CoA synthetase: Spea_2558.
- Acetaldehyde <=> Acetate. Acetaldehyde + NADP+ + H2O <=> Acetate + NADPH + H+ (R00711, EC 1.2.1.-). Catalysed by aldehyde dehydrogenase: Spea_3942.
- Ethanol <=> Acetaldehyde. Ethanol + NAD+ <=> Acetaldehyde + NADH + H+ (R00754, EC 1.1.1.1). Catalysed by S-(hydroxymethyl)glutathione dehydrogenase / alcohol dehydrogenase: Spea_3021, Spea_0269; acetaldehyde dehydrogenase / alcohol dehydrogenase: Spea_2044; alcohol dehydrogenase: Spea_1152, Spea_4160.
- D-Glucose 1-phosphate <=> alpha-D-Glucose 6-phosphate (R00959, EC 5.4.2.2). Catalysed by phosphoglucomutase: Spea_2056.
- D-Glucose => alpha-D-Glucose 6-phosphate. Protein N(pi)-phospho-L-histidine + D-Glucose <=> Protein histidine + alpha-D-Glucose 6-phosphate (R02738, EC 2.7.1.199). Catalysed by sugar PTS system EIIA component: Spea_1993.
- Salicin => Salicin 6-phosphate. Protein N(pi)-phospho-L-histidine + Salicin <=> Protein histidine + Salicin 6-phosphate (R04394, EC 2.7.1.-). Catalysed by sugar PTS system EIIA component: Spea_1993.
- Arbutin => Arbutin 6-phosphate. Protein N(pi)-phospho-L-histidine + Arbutin <=> Protein histidine + Arbutin 6-phosphate (R05132, EC 2.7.1.-). Catalysed by sugar PTS system EIIA component: Spea_1993.

The pathway described above: Glycolysis / Gluconeogenesis - Shewanella pealeana
KEGG pathway spl00010
Class: Metabolism > Carbohydrate metabolism

[Modules complete in this genome]
- Glycolysis, core module involving three-carbon compounds (M00002)
- Gluconeogenesis, oxaloacetate => fructose-6P (M00003)
- Pyruvate oxidation, pyruvate => acetyl-CoA (M00307)
